FMN biosynthesis in Azospirillum ramasamyi

Class: Cofactor biosynthesis. Proteins placed by automatic annotation (unreviewed entries).

Sub-pathway: FMN from riboflavin (ATP route)
Step 1 of 1: riboflavin kinase (EC 2.7.1.26); FAD synthase (EC 2.7.7.2). Genes: DM194_01800 (A0A2U9S0I1)
  riboflavin + ATP = FMN + ADP + H(+) [RHEA:14357]
  FMN + ATP + H(+) = FAD + diphosphate [RHEA:17237]
